DTTP biosynthesis in Aestuariibaculum suncheonense

Class: Pyrimidine metabolism. Proteins placed by automatic annotation (unreviewed entries).

Member: thymidylate synthase (EC 2.1.1.45). Genes: thyA (ICJ84_12385, A0A8J6Q8W9)
  dUMP + (6R)-5,10-methylene-5,6,7,8-tetrahydrofolate = 7,8-dihydrofolate + dTMP [RHEA:12104]
